Nucleotide metabolism > pyrimidines > de novo biosynthesis > carbamoyl phosphate synthetase heterodimer
Oryza sativa ssp. japonica, MapMan bin assignment (PLAZA 5.0)

Identifier: 6.2.1.1
Parent bin: Nucleotide metabolism > pyrimidines > de novo biosynthesis
Child terms with annotated genes: Nucleotide metabolism > pyrimidines > de novo biosynthesis > carbamoyl phosphate synthetase heterodimer > small subunit (1)

Nucleotide metabolism > pyrimidines > de novo biosynthesis > carbamoyl phosphate synthetase heterodimer > small subunit (1):
LOC4330474
